Organism: Anhinga rufa. Proteins placed by automatic annotation (unreviewed entries).

Member: trimethyllysine dioxygenase (EC 1.14.11.8). Genes: Tmlhe (ANHRUF_R03500, A0A7L3GQ88)
  N(6),N(6),N(6)-trimethyl-L-lysine + 2-oxoglutarate + O2 = (3S)-3-hydroxy-N(6),N(6),N(6)-trimethyl-L-lysine + succinate + CO2 [RHEA:14181]

Pathway: carnitine biosynthesis (amine and polyamine biosynthesis) in Anhinga rufa.
